A KEGG organism pathway
Organism: Rahnella inusitata (Prokaryotes > Bacteria > Enterobacteria > Rahnella)
Genes are placed on KEGG's reference pathway by orthology. The organism may not use every step.

[Reactions]
- Malonyl-CoA + Acyl-carrier protein => Malonyl-[acyl-carrier protein]. Malonyl-CoA + Acyl-carrier protein <=> CoA + Malonyl-[acyl-carrier protein] (R01626, EC 2.3.1.39). Catalysed by [acyl-carrier-protein] S-malonyltransferase: fabD (I2123_09460).
- Apo-[acyl-carrier protein] => Acyl-carrier protein. CoA + Apo-[acyl-carrier protein] <=> Adenosine 3',5'-bisphosphate + Acyl-carrier protein (R01625, EC 2.7.8.7). Catalysed by holo-[acyl-carrier protein] synthase: I2123_19065; enterobactin synthetase component D / holo-[acyl-carrier protein] synthase: I2123_23540.

[Other genes on the map]
- I2123_06505: acyl carrier protein [K02078]
- I2123_06510: acyl carrier protein [K02078]
- acpP (I2123_09470): acyl carrier protein [K02078]
- I2123_22530: acyl carrier protein [K02078]
- I2123_25120: acyl carrier protein [K02078]

The pathway described above: Mycolic acid biosynthesis - Rahnella inusitata
KEGG pathway riu00074
Class: Metabolism > Lipid metabolism
